L-arabinose degradation via L-ribulose in Cecembia rubra

Class: Carbohydrate degradation. Proteins placed by automatic annotation (unreviewed entries).

Sub-pathway: D-xylulose 5-phosphate from L-arabinose (bacterial route)
Step 2 of 3: ribulokinase (EC 2.7.1.16). Genes: CLV48_11223 (A0A2P8DWU5)
  L-ribulose + ATP = L-ribulose 5-phosphate + ADP + H(+) [RHEA:22072]
